DTTP biosynthesis in Dietzia natronolimnaea

Class: Pyrimidine metabolism. Proteins placed by automatic annotation (unreviewed entries).

Member: thymidylate synthase (EC 2.1.1.45). Genes: thyA (CEY15_04935, A0A2A2WS80)
  dUMP + (6R)-5,10-methylene-5,6,7,8-tetrahydrofolate = 7,8-dihydrofolate + dTMP [RHEA:12104]
Member: thymidylate synthase (FAD) (EC 2.1.1.148). Genes: thyX (CEY15_00500, A0A2A2WUY6)
  dUMP + (6R)-5,10-methylene-5,6,7,8-tetrahydrofolate + NADPH + H(+) = dTMP + (6S)-5,6,7,8-tetrahydrofolate + NADP(+) [RHEA:29043]
